L-lysine degradation via saccharopine pathway in Chloroflexus aggregans DSM 9485

Class: Amino-acid degradation. Proteins placed by automatic annotation (unreviewed entries).

Sub-pathway: glutaryl-CoA from L-lysine
Step 6 of 6: dihydrolipoyllysine-residue succinyltransferase (EC 2.3.1.61). Genes: Cagg_3722 (B8GAI3)
  N(6)-[(R)-dihydrolipoyl]-L-lysyl-[protein] + succinyl-CoA = N(6)-[(R)-S(8)-succinyldihydrolipoyl]-L-lysyl-[protein] + CoA [RHEA:15213]
